# Amino acid metabolism > degradation > branched-chain amino acid > isoleucine

Organism: Petunia axillaris
Source: MapMan bin assignment (PLAZA 5.0)

Amino acid metabolism > degradation > branched-chain amino acid > isoleucine > 3-hydroxypropionate dehydrogenase (1):
Peaxi162Scf00395g00411

Identifier: 4.2.7.7
Parent bin: Amino acid metabolism > degradation > branched-chain amino acid
Child terms with annotated genes: Amino acid metabolism > degradation > branched-chain amino acid > isoleucine > 3-hydroxypropionate dehydrogenase (1)
